# Glyoxylate and dicarboxylate metabolism - Parascardovia denticolens
KEGG pathway pdo00630
Organism: Parascardovia denticolens (Prokaryotes > Bacteria > Actinomycetota > Parascardovia)
Derived from the reference map by orthology, which does not show that the pathway is active here.
Class: Metabolism > Carbohydrate metabolism

Reactions
  Acetyl-CoA => Acetoacetyl-CoA. 2 Acetyl-CoA <=> CoA + Acetoacetyl-CoA (R00238, EC 2.3.1.9). Catalysed by acetyl-CoA C-acetyltransferase: PSDT_1157.
  Propanoyl-CoA => (S)-Methylmalonyl-CoA. ATP + Propanoyl-CoA + HCO3- <=> ADP + Orthophosphate + (S)-Methylmalonyl-CoA (R01859, EC 6.4.1.3). Catalysed by propionyl-CoA carboxylase beta subunit: PSDT_1229; acetyl-CoA/propionyl-CoA/long-chain acyl-CoA carboxylase, biotin carboxylase, biotin carboxyl carrier protein: PSDT_1230.
  2-Phosphoglycolate => Glycolate. 2-Phosphoglycolate + H2O <=> Glycolate + Orthophosphate (R01334, EC 3.1.3.18). Catalysed by phosphoglycolate phosphatase: PSDT_0861.
  Glycine => Ammonia. Glycine + Tetrahydrofolate + NAD+ <=> 5,10-Methylenetetrahydrofolate + Ammonia + CO2 + NADH + H+ (R01221, EC 1.4.1.27). Catalysed by dihydrolipoyl dehydrogenase: PSDT_0974; glycine cleavage system H protein: PSDT_0350.
  L-Glutamate => L-Glutamine. ATP + L-Glutamate + Ammonia <=> ADP + Orthophosphate + L-Glutamine (R00253, EC 6.3.1.2). Catalysed by glutamine synthetase: PSDT_0494, PSDT_0977.
  D-Glycerate => 2-Phospho-D-glycerate. D-Glycerate + ATP <=> 2-Phospho-D-glycerate + ADP (R08572, EC 2.7.1.165). Catalysed by glycerate 2-kinase: PSDT_1440.
  4-Hydroxy-2-oxoglutarate <=> Pyruvate + Glyoxylate (R00470, EC 4.1.3.42). Catalysed by 2-dehydro-3-deoxyphosphogluconate aldolase / (4S)-4-hydroxy-2-oxoglutarate aldolase: PSDT_1011.
  Ethylene glycol <=> Glycolaldehyde. Ethylene glycol + NAD+ <=> Glycolaldehyde + NADH + H+ (R01781, EC 1.1.1.77). Catalysed by lactaldehyde reductase: PSDT_0461.
